# Two-component system - Tepidimonas sp. HKU77
KEGG pathway tek02020
Organism: Tepidimonas sp. HKU77 (Prokaryotes > Bacteria > Betaproteobacteria > Tepidimonas)
Derived from the reference map by orthology, which does not show that the pathway is active here.
Only part of this genome's gene assignments is listed here.
Class: Environmental Information Processing > Signal transduction

[Genes]
- rpoN (ACPP3B_06215): RNA polymerase sigma-54 factor [K03092]
- cybH (ACPP3B_05205): Ni/Fe-hydrogenase 1 B-type cytochrome subunit [K03620]
- ACPP3B_07170: heavy metal response regulator transcription factor [K07665]
